A KEGG organism pathway
Organism: Augochlora pura (Eukaryotes > Animals > Insects > Hymenoptera)
Derived from the reference map by orthology, which does not show that the pathway is active here.
Only part of this genome's gene assignments is listed here.

Reaction sequence 1 (genes listed for only part of it)
(1) Palmitoyl-CoA => trans-Hexadec-2-enoyl-CoA. Palmitoyl-CoA + FAD <=> trans-Hexadec-2-enoyl-CoA + FADH2 (R01279, EC 1.3.3.6). Catalysed by acyl-CoA oxidase: 144467997.
(2) trans-Hexadec-2-enoyl-CoA <=> (S)-3-Hydroxyhexadecanoyl-CoA. Reaction R04738.
(3) (S)-3-Hydroxyhexadecanoyl-CoA <=> 3-Oxopalmitoyl-CoA. Reaction R04737.
(4) 3-Oxopalmitoyl-CoA <=> Tetradecanoyl-CoA + Acetyl-CoA. Tetradecanoyl-CoA + Acetyl-CoA <=> CoA + 3-Oxopalmitoyl-CoA (R03991, EC 2.3.1.16). Catalysed by acetyl-CoA acyltransferase 2: Yip2 (144471502); acetyl-CoA acyltransferase: Mtpbeta (144469895).
(5) Tetradecanoyl-CoA => trans-Tetradec-2-enoyl-CoA. Tetradecanoyl-CoA + FAD <=> trans-Tetradec-2-enoyl-CoA + FADH2 (R03990, EC 1.3.3.6). Catalysed by acyl-CoA oxidase: 144467997.
(6) trans-Tetradec-2-enoyl-CoA <=> (S)-3-Hydroxytetradecanoyl-CoA. Reaction R04740.
(7) (S)-3-Hydroxytetradecanoyl-CoA <=> 3-Oxotetradecanoyl-CoA. Reaction R04739.
(8) 3-Oxotetradecanoyl-CoA <=> Lauroyl-CoA + Acetyl-CoA. Lauroyl-CoA + Acetyl-CoA <=> CoA + 3-Oxotetradecanoyl-CoA (R03858, EC 2.3.1.16). Catalysed by acetyl-CoA acyltransferase 2: Yip2; acetyl-CoA acyltransferase: Mtpbeta.
(9) Lauroyl-CoA => 2-trans-Dodecenoyl-CoA. Lauroyl-CoA + FAD <=> 2-trans-Dodecenoyl-CoA + FADH2 (R03857, EC 1.3.3.6). Catalysed by acyl-CoA oxidase: 144467997.
(10) 2-trans-Dodecenoyl-CoA <=> (S)-3-Hydroxydodecanoyl-CoA. Reaction R04170.
(11) (S)-3-Hydroxydodecanoyl-CoA <=> 3-Oxododecanoyl-CoA. Reaction R04741.
(12) 3-Oxododecanoyl-CoA <=> Decanoyl-CoA + Acetyl-CoA. Decanoyl-CoA + Acetyl-CoA <=> CoA + 3-Oxododecanoyl-CoA (R04742, EC 2.3.1.16). Catalysed by acetyl-CoA acyltransferase 2: Yip2; acetyl-CoA acyltransferase: Mtpbeta.
(13) Decanoyl-CoA => trans-Dec-2-enoyl-CoA. Decanoyl-CoA + FAD <=> trans-Dec-2-enoyl-CoA + FADH2 (R04754, EC 1.3.3.6). Catalysed by acyl-CoA oxidase: 144467997.
(14) trans-Dec-2-enoyl-CoA <=> (S)-Hydroxydecanoyl-CoA. Reaction R04744.
(15) (S)-Hydroxydecanoyl-CoA <=> 3-Oxodecanoyl-CoA. Reaction R04743.
(16) 3-Oxodecanoyl-CoA <=> Octanoyl-CoA + Acetyl-CoA. Octanoyl-CoA + Acetyl-CoA <=> CoA + 3-Oxodecanoyl-CoA (R03778, EC 2.3.1.16). Catalysed by acetyl-CoA acyltransferase 2: Yip2; acetyl-CoA acyltransferase: Mtpbeta.
(17) Octanoyl-CoA => trans-Oct-2-enoyl-CoA. Octanoyl-CoA + FAD <=> trans-Oct-2-enoyl-CoA + FADH2 (R03777, EC 1.3.3.6). Catalysed by acyl-CoA oxidase: 144467997.
(18) trans-Oct-2-enoyl-CoA <=> (S)-3-Hydroxyoctanoyl-CoA. Reaction R04746.
(19) (S)-3-Hydroxyoctanoyl-CoA <=> 3-Oxooctanoyl-CoA. Reaction R04745.
(20) 3-Oxooctanoyl-CoA <=> Hexanoyl-CoA + Acetyl-CoA. Hexanoyl-CoA + Acetyl-CoA <=> CoA + 3-Oxooctanoyl-CoA (R04747, EC 2.3.1.16). Catalysed by acetyl-CoA acyltransferase 2: Yip2; acetyl-CoA acyltransferase: Mtpbeta.
(21) Hexanoyl-CoA => trans-Hex-2-enoyl-CoA. Hexanoyl-CoA + FAD <=> trans-Hex-2-enoyl-CoA + FADH2 (R04751, EC 1.3.3.6, 1.3.8.5). Catalysed by acyl-CoA oxidase: 144467997; short-chain 2-methylacyl-CoA dehydrogenase: 144467653.
(22) trans-Hex-2-enoyl-CoA <=> (S)-Hydroxyhexanoyl-CoA. Reaction R04749.
(23) (S)-Hydroxyhexanoyl-CoA <=> 3-Oxohexanoyl-CoA. Reaction R04748.
(24) 3-Oxohexanoyl-CoA <=> Butanoyl-CoA + Acetyl-CoA. Acetyl-CoA + Butanoyl-CoA <=> CoA + 3-Oxohexanoyl-CoA (R01177, EC 2.3.1.16). Catalysed by acetyl-CoA acyltransferase 2: Yip2; acetyl-CoA acyltransferase: Mtpbeta.
(25) Butanoyl-CoA => Crotonoyl-CoA. Butanoyl-CoA + FAD <=> FADH2 + Crotonoyl-CoA (R01175, EC 1.3.3.6). Catalysed by acyl-CoA oxidase: 144467997; short-chain 2-methylacyl-CoA dehydrogenase: 144467653.
(26) Crotonoyl-CoA <=> (S)-3-Hydroxybutanoyl-CoA. Reaction R03026.
(27) (S)-3-Hydroxybutanoyl-CoA <=> Acetoacetyl-CoA. Reaction R01975.
(28) Acetoacetyl-CoA <=> Acetyl-CoA. 2 Acetyl-CoA <=> CoA + Acetoacetyl-CoA (R00238, EC 2.3.1.16). Catalysed by acetyl-CoA acyltransferase 2: Yip2; acetyl-CoA acyltransferase: Mtpbeta.

Further reactions
Hexadecanoic acid <=> Palmitoyl-CoA. ATP + Hexadecanoic acid + CoA <=> AMP + Palmitoyl-CoA + Diphosphate (R01280, EC 6.2.1.3). Catalysed by long-chain-fatty-acid---CoA ligase: Acsl (144475930), 144478698.
L-Palmitoylcarnitine => Palmitoyl-CoA. Palmitoyl-CoA + L-Carnitine <=> CoA + L-Palmitoylcarnitine (R01923, EC 2.3.1.21). Catalysed by carnitine O-palmitoyltransferase 1, liver isoform: Whd (144472502).
Primary alcohol <=> Aldehyde. Primary alcohol + NAD+ <=> Aldehyde + NADH + H+ (R00623, EC 1.1.1.1). Catalysed by S-(hydroxymethyl)glutathione dehydrogenase / alcohol dehydrogenase: Fdh (144469684).

Name of this pathway: Fatty acid degradation - Augochlora pura
KEGG pathway apur00071
Class: Metabolism > Lipid metabolism

Modules complete in this genome
beta-Oxidation, acyl-CoA synthesis (M00086)
